Organism: Phaseolus vulgaris
Source: PlantRegMap
Method: promoter scan with the factor's binding motif, no further support

Genes with the motif in their promoter (540):
Phvul.003G147200, Phvul.002G248800, Phvul.002G161800, Phvul.010G013800, Phvul.008G135400, Phvul.007G136400, Phvul.010G119700, Phvul.010G007600, Phvul.006G095500, Phvul.003G084300, Phvul.007G076000, Phvul.001G093300, Phvul.001G109600, Phvul.004G072500, Phvul.006G071600, Phvul.003G162700, Phvul.001G212100, Phvul.005G014600, Phvul.003G097200, Phvul.006G168200, Phvul.009G178800, Phvul.003G005900, Phvul.009G015000, Phvul.003G179000, Phvul.004G035500,
Phvul.010G008000, Phvul.003G116700, Phvul.002G263700, Phvul.007G254400, Phvul.001G053700, Phvul.005G148000, Phvul.004G050900, Phvul.002G040800, Phvul.001G240400, Phvul.009G197900, Phvul.001G081000, Phvul.011G097300, Phvul.002G261800, Phvul.009G185800, Phvul.007G243500, Phvul.009G013100, Phvul.011G164900, Phvul.004G076700, Phvul.001G202400, Phvul.006G220800, Phvul.001G081300, Phvul.002G194500, Phvul.009G006300, Phvul.009G108500, Phvul.010G157100,
Phvul.001G219000, Phvul.002G044000, Phvul.004G089400, Phvul.009G002400, Phvul.001G133900, Phvul.010G153100, Phvul.003G202000, Phvul.005G106600, Phvul.002G042800, Phvul.001G065400, Phvul.004G166500, Phvul.005G033000, Phvul.007G172400, Phvul.011G117100, Phvul.003G185800, Phvul.011G142300, Phvul.001G207100, Phvul.003G088500, Phvul.001G119800, Phvul.008G097000, Phvul.009G118300, Phvul.010G157900, Phvul.006G160000, Phvul.003G203300, Phvul.010G111700,
Phvul.003G214400, Phvul.007G242400, Phvul.008G045500, Phvul.008G209700, Phvul.005G084500, Phvul.002G278700, Phvul.011G177400, Phvul.005G032400, Phvul.002G044500, Phvul.001G251200, Phvul.006G133700, Phvul.008G171700, Phvul.003G107400, Phvul.003G076800, Phvul.011G056800, Phvul.006G034000, Phvul.001G033700, Phvul.009G239200, Phvul.008G115300, Phvul.006G114200, Phvul.010G072600, Phvul.009G042900, Phvul.003G020800, Phvul.007G197400, Phvul.007G219100,
Phvul.002G275000, Phvul.009G198600, Phvul.008G008300, Phvul.007G014400, Phvul.003G149200, Phvul.008G270500, Phvul.002G210700, Phvul.002G008100, Phvul.002G087800, Phvul.011G032000, Phvul.002G032700, Phvul.008G173800, Phvul.001G236500, Phvul.007G262500, Phvul.001G089100, Phvul.001G210200, Phvul.007G125700, Phvul.009G199000, Phvul.001G124300, Phvul.003G016700, Phvul.010G079000, Phvul.003G122600, Phvul.002G103300, Phvul.004G175500, Phvul.006G188200,
Phvul.005G072300, Phvul.001G070600, Phvul.010G056300, Phvul.008G052100, Phvul.007G200800, Phvul.011G210300, Phvul.003G273400, Phvul.001G001300, Phvul.007G176400, Phvul.008G069000, Phvul.007G073600, Phvul.005G054600, Phvul.003G198300, Phvul.011G194900, Phvul.005G178500, Phvul.009G176400, Phvul.008G015500, Phvul.009G200800, Phvul.003G294900, Phvul.006G136300, Phvul.003G213600, Phvul.009G164100, Phvul.008G178000, Phvul.002G163900, Phvul.002G146500,
Phvul.002G056900, Phvul.005G151400, Phvul.008G123400, Phvul.007G101200, Phvul.002G055200, Phvul.006G200200, Phvul.002G154900, Phvul.005G133000, Phvul.001G263900, Phvul.003G270900, Phvul.003G089800, Phvul.002G228400, Phvul.007G244700, Phvul.011G008700, Phvul.008G257000, Phvul.002G004200, Phvul.002G303800, Phvul.001G262200, Phvul.005G084600, Phvul.007G130600, Phvul.001G251000, Phvul.002G253100, Phvul.009G025200, Phvul.007G065300, Phvul.009G254000,
Phvul.007G219000, Phvul.010G065100, Phvul.006G043300, Phvul.001G053000, Phvul.003G037500, Phvul.002G235600, Phvul.010G044100, Phvul.006G135000, Phvul.009G109500, Phvul.002G286800, Phvul.008G003500, Phvul.009G194500, Phvul.004G144700, Phvul.008G250000, Phvul.008G124600, Phvul.003G149300, Phvul.001G202000, Phvul.010G043100, Phvul.009G222900, Phvul.006G193100, Phvul.008G284200, Phvul.006G001900, Phvul.009G014400, Phvul.007G087700, Phvul.007G217000,
Phvul.009G003300, Phvul.004G071600, Phvul.003G234800, Phvul.010G085700, Phvul.011G125300, Phvul.003G006600, Phvul.005G134900, Phvul.009G226200, Phvul.001G142000, Phvul.008G080000, Phvul.010G138100, Phvul.002G315000, Phvul.001G167600, Phvul.011G001200, Phvul.006G078900, Phvul.009G203300, Phvul.011G025600, Phvul.011G100400, Phvul.004G069500, Phvul.009G156200, Phvul.003G123900, Phvul.002G245300, Phvul.008G007300, Phvul.007G084100, Phvul.001G050500,
Phvul.002G182600, Phvul.011G048400, Phvul.009G222600, Phvul.008G117700, Phvul.011G072100, Phvul.005G056200, Phvul.002G242600, Phvul.003G249300, Phvul.007G047200, Phvul.008G097100, Phvul.009G137800, Phvul.010G025400, Phvul.008G112700, Phvul.006G017900, Phvul.007G125300, Phvul.009G132900, Phvul.007G118500, Phvul.010G060000, Phvul.006G018600, Phvul.005G158700, Phvul.005G122700, Phvul.007G011500, Phvul.006G179800, Phvul.009G190400, Phvul.003G210000,
Phvul.003G028300, Phvul.004G137200, Phvul.011G139700, Phvul.003G035300, Phvul.009G022500, Phvul.003G122900, Phvul.010G158900, Phvul.007G160500, Phvul.009G084500, Phvul.006G017000, Phvul.004G062600, Phvul.009G091900, Phvul.011G096300, Phvul.009G106400, Phvul.004G019400, Phvul.001G114400, Phvul.011G117400, Phvul.007G218200, Phvul.008G149800, Phvul.006G004800, Phvul.006G152700, Phvul.001G177100, Phvul.001G071000, Phvul.011G164200, Phvul.005G182700,
Phvul.003G006700, Phvul.006G201800, Phvul.011G054200, Phvul.011G143000, Phvul.005G071100, Phvul.001G204500, Phvul.002G168500, Phvul.011G113700, Phvul.002G287100, Phvul.006G155400, Phvul.007G215900, Phvul.008G162400, Phvul.001G098600, Phvul.009G207200, Phvul.006G042200, Phvul.007G023600, Phvul.007G196800, Phvul.010G043200, Phvul.011G127100, Phvul.009G167400, Phvul.003G233700, Phvul.003G290400, Phvul.010G156900, Phvul.005G123400, Phvul.009G078000,
Phvul.006G129700, Phvul.010G069100, Phvul.001G143100, Phvul.002G066900, Phvul.002G269000, Phvul.009G226000, Phvul.002G199300, Phvul.010G063600, Phvul.002G068400, Phvul.L005800, Phvul.009G141800, Phvul.009G255000, Phvul.003G167900, Phvul.008G228000, Phvul.003G047200, Phvul.007G197700, Phvul.003G276400, Phvul.008G114600, Phvul.003G196900, Phvul.009G172600, Phvul.001G023500, Phvul.001G025300, Phvul.007G139400, Phvul.002G178100, Phvul.009G212600,
Phvul.003G297100, Phvul.003G123600, Phvul.006G018000, Phvul.004G076600, Phvul.008G193600, Phvul.008G155600, Phvul.006G125200, Phvul.002G248900, Phvul.001G018800, Phvul.011G127300, Phvul.003G042300, Phvul.004G085300, Phvul.007G085500, Phvul.003G155400, Phvul.011G164300, Phvul.003G218700, Phvul.005G174600, Phvul.001G023400, Phvul.011G194200, Phvul.001G166900, Phvul.003G078800, Phvul.001G171400, Phvul.006G171000, Phvul.003G114400, Phvul.007G122900,
Phvul.008G239700, Phvul.010G084200, Phvul.010G053700, Phvul.002G263300, Phvul.007G279300, Phvul.010G053300, Phvul.001G164700, Phvul.001G061400, Phvul.011G100300, Phvul.007G220400, Phvul.002G299600, Phvul.005G108100, Phvul.008G076400, Phvul.001G149500, Phvul.010G102000, Phvul.005G032700, Phvul.008G090700, Phvul.004G031800, Phvul.010G001500, Phvul.008G133200, Phvul.005G169800, Phvul.003G296900, Phvul.002G170000, Phvul.007G122400, Phvul.011G060700,
Phvul.002G163500, Phvul.001G053900, Phvul.006G219600, Phvul.006G079600, Phvul.007G117300, Phvul.002G217200, Phvul.001G019200, Phvul.009G021700, Phvul.009G229800, Phvul.010G103900, Phvul.003G031500, Phvul.003G222800, Phvul.005G067700, Phvul.002G066500, Phvul.011G084200, Phvul.011G030100, Phvul.002G102400, Phvul.011G114500, Phvul.009G139900, Phvul.006G019500, Phvul.002G124900, Phvul.001G258800, Phvul.003G133700, Phvul.009G204300, Phvul.003G079800,
Phvul.007G173300, Phvul.005G172300, Phvul.004G014800, Phvul.007G210900, Phvul.003G079700, Phvul.009G019400, Phvul.002G288700, Phvul.002G009200, Phvul.004G068900, Phvul.008G130700, Phvul.003G282900, Phvul.007G034800, Phvul.001G172300, Phvul.001G184500, Phvul.009G101600, Phvul.003G006000, Phvul.003G042000, Phvul.003G130800, Phvul.007G255100, Phvul.009G234200, Phvul.009G239300, Phvul.011G134200, Phvul.007G171700, Phvul.011G111600, Phvul.006G008200,
Phvul.003G044900, Phvul.010G098200, Phvul.009G130200, Phvul.009G245800, Phvul.010G058100, Phvul.007G257800, Phvul.005G033200, Phvul.001G209600, Phvul.007G167800, Phvul.002G285000, Phvul.008G146500, Phvul.010G118000, Phvul.010G149300, Phvul.008G275500, Phvul.004G099700, Phvul.004G072000, Phvul.002G058100, Phvul.007G066700, Phvul.009G183000, Phvul.003G123400, Phvul.L008700, Phvul.011G062100, Phvul.005G157200, Phvul.008G087000, Phvul.010G086900,
Phvul.001G248200, Phvul.006G178400, Phvul.006G084400, Phvul.004G162200, Phvul.003G287400, Phvul.006G218600, Phvul.009G126000, Phvul.002G233300, Phvul.008G127800, Phvul.008G024800, Phvul.005G174500, Phvul.009G191400, Phvul.001G026000, Phvul.003G191300, Phvul.008G009300, Phvul.003G290000, Phvul.001G189500, Phvul.003G247600, Phvul.008G133400, Phvul.003G175800, Phvul.L005400, Phvul.004G077400, Phvul.009G203200, Phvul.001G044500, Phvul.006G218100,
Phvul.008G223900, Phvul.002G085200, Phvul.011G163200, Phvul.007G268000, Phvul.002G158200, Phvul.006G079100, Phvul.002G184700, Phvul.010G000600, Phvul.L002500, Phvul.002G124000, Phvul.003G254900, Phvul.001G008300, Phvul.010G087200, Phvul.001G250000, Phvul.011G016500, Phvul.003G086900, Phvul.005G032500, Phvul.003G212700, Phvul.002G267000, Phvul.011G002300, Phvul.010G110200, Phvul.008G181900, Phvul.004G093900, Phvul.002G316300, Phvul.007G228200,
Phvul.011G073200, Phvul.010G113500, Phvul.001G055000, Phvul.005G012100, Phvul.007G096600, Phvul.010G043300, Phvul.009G232000, Phvul.009G178600, Phvul.009G011400, Phvul.006G216700, Phvul.001G024700, Phvul.008G173400, Phvul.007G232700, Phvul.011G015300, Phvul.006G008800, Phvul.002G180500, Phvul.008G181200, Phvul.007G033300, Phvul.003G123800, Phvul.006G180100, Phvul.006G185600, Phvul.006G074100, Phvul.007G220600, Phvul.001G132600, Phvul.007G002600,
Phvul.007G156600, Phvul.006G055600, Phvul.001G076800, Phvul.005G032600, Phvul.002G056400, Phvul.003G011000, Phvul.008G128700, Phvul.011G167700, Phvul.003G295000, Phvul.003G257800, Phvul.011G056100, Phvul.001G010700, Phvul.010G095400, Phvul.007G164700, Phvul.002G067700

Regulon: Phvul.005G079400 targets
